Organism: Rubrivivax rivuli. Proteins placed by automatic annotation (unreviewed entries).

Sub-pathway: L-valine from pyruvate
Step 1 of 4: acetolactate synthase (EC 2.2.1.6). Genes: EOE66_14980 (A0A437RF80), ilvN (EOE66_14985, A0A437RF83)
  2 pyruvate + H(+) = (2S)-2-acetolactate + CO2 [RHEA:25249]
Step 2 of 4: ketol-acid reductoisomerase (NADP(+)) (EC 1.1.1.86); ketol-acid reductoisomerase [NAD(P)(+)] (EC 1.1.1.383). Genes: ilvC (EOE66_14990, A0A437RF79)
  (2R)-2,3-dihydroxy-3-methylbutanoate + NADP(+) = (2S)-2-acetolactate + NADPH + H(+) [RHEA:22068]
  (2R,3R)-2,3-dihydroxy-3-methylpentanoate + NADP(+) = (S)-2-ethyl-2-hydroxy-3-oxobutanoate + NADPH + H(+) [RHEA:13493]
Step 3 of 4: dihydroxy-acid dehydratase (EC 4.2.1.9). Genes: ilvD (EOE66_11975, A0A437RIH2)
  (2R,3R)-2,3-dihydroxy-3-methylpentanoate = (S)-3-methyl-2-oxopentanoate + H2O [RHEA:27694]
  (2R)-2,3-dihydroxy-3-methylbutanoate = 3-methyl-2-oxobutanoate + H2O [RHEA:24809]
Step 4 of 4: branched-chain-amino-acid transaminase (EC 2.6.1.42). Genes: ilvE (EOE66_03260, A0A437RS63)
  L-leucine + 2-oxoglutarate = 4-methyl-2-oxopentanoate + L-glutamate [RHEA:18321]
  L-valine + 2-oxoglutarate = 3-methyl-2-oxobutanoate + L-glutamate [RHEA:24813]
  L-isoleucine + 2-oxoglutarate = (S)-3-methyl-2-oxopentanoate + L-glutamate [RHEA:24801]

Pathway: L-valine biosynthesis (amino-acid biosynthesis) in Rubrivivax rivuli.
